A KEGG organism pathway
Organism: Rhizobium laguerreae (Prokaryotes > Bacteria > Alphaproteobacteria > Rhizobium)
Projected from a reference pathway through KEGG orthologs, so not all of it need apply to this organism.

Reactions
* trans-Cinnamate => cis-3-(3-Carboxyethenyl)-3,5-cyclohexadiene-1,2-diol. trans-Cinnamate + Oxygen + NADH + H+ <=> cis-3-(3-Carboxyethenyl)-3,5-cyclohexadiene-1,2-diol + NAD+ (R06783, EC 1.14.12.19). Catalysed by 3-phenylpropionate/trans-cinnamate dioxygenase ferredoxin reductase component: RlegWSM1455_31545, RlegWSM1455_05735; 3-phenylpropionate/trans-cinnamate dioxygenase ferredoxin component: RlegWSM1455_31550.
* 5-Carboxy-2-pentenoyl-CoA => (3S)-3-Hydroxyadipyl-CoA. 5-Carboxy-2-pentenoyl-CoA + H2O <=> (3S)-3-Hydroxyadipyl-CoA (R06942, EC 4.2.1.17). Catalysed by enoyl-CoA hydratase: RlegWSM1455_23915.
* (3S)-3-Hydroxyadipyl-CoA => 3-Oxoadipyl-CoA. (3S)-3-Hydroxyadipyl-CoA + NAD+ <=> 3-Oxoadipyl-CoA + NADH + H+ (R06941, EC 1.1.1.157). Catalysed by 3-hydroxybutyryl-CoA dehydrogenase: RlegWSM1455_19470.
* Phenylpropanoate => cis-3-(Carboxy-ethyl)-3,5-cyclo-hexadiene-1,2-diol. Phenylpropanoate + Oxygen + NADH + H+ <=> cis-3-(Carboxy-ethyl)-3,5-cyclo-hexadiene-1,2-diol + NAD+ (R06782, EC 1.14.12.19). Catalysed by 3-phenylpropionate/trans-cinnamate dioxygenase ferredoxin reductase component: RlegWSM1455_31545, RlegWSM1455_05735; 3-phenylpropionate/trans-cinnamate dioxygenase ferredoxin component: RlegWSM1455_31550.
* Phenylpyruvate <=> L-Phenylalanine. L-Phenylalanine + 2-Oxoglutarate <=> Phenylpyruvate + L-Glutamate (R00694, EC 2.6.1.1, 2.6.1.57, 2.6.1.9). Catalysed by aspartate aminotransferase: RlegWSM1455_15070, RlegWSM1455_34055; histidinol-phosphate aminotransferase: hisC (RlegWSM1455_19555), hisC (RlegWSM1455_20870), RlegWSM1455_05645; aromatic-amino-acid transaminase: RlegWSM1455_28750.
* D-Phenylalanine => Phenylpyruvate. D-Phenylalanine + H2O + Quinone <=> Phenylpyruvate + Ammonia + Hydroquinone (R01374, EC 1.4.5.1). Catalysed by D-amino-acid dehydrogenase: RlegWSM1455_25895.
* Phenylpyruvate => 2-Hydroxyphenylacetate. Phenylpyruvate + Oxygen <=> 2-Hydroxyphenylacetate + CO2 (R01372, EC 1.13.11.27). Catalysed by 4-hydroxyphenylpyruvate dioxygenase: hppD (RlegWSM1455_07865).
* D-Phenylalanine <=> Phenylpyruvate. D-Phenylalanine + 2-Oxoglutarate <=> Phenylpyruvate + D-Glutamate (R01582, EC 2.6.1.21). Catalysed by D-alanine transaminase: RlegWSM1455_09080.
* 2-Phenylacetamide => Phenylacetic acid. 2-Phenylacetamide + H2O <=> Phenylacetic acid + Ammonia (R02540, EC 3.5.1.4). Catalysed by amidase: RlegWSM1455_30925, RlegWSM1455_32375, RlegWSM1455_32280.
* L-Phenylalanine => N-Acetyl-L-phenylalanine. Acetyl-CoA + L-Phenylalanine <=> CoA + N-Acetyl-L-phenylalanine (R00693, EC 2.3.1.53). Catalysed by L-phenylalanine/L-methionine N-acetyltransferase: RlegWSM1455_14300.
* L-Phenylalanine => 2-Phenylacetamide. L-Phenylalanine + Oxygen <=> 2-Phenylacetamide + CO2 (R00698, EC 1.11.1.21). Catalysed by catalase-peroxidase: katG (RlegWSM1455_25580).
* L-Phenylalanine => Phenethylamine. L-Phenylalanine <=> Phenethylamine + CO2 (R00699, EC 4.1.1.28). Catalysed by aromatic-L-amino-acid/L-tryptophan decarboxylase: RlegWSM1455_27055.
* Phenethylamine <=> Phenylacetaldehyde. Phenethylamine + Oxygen + H2O <=> Phenylacetaldehyde + Ammonia + Hydrogen peroxide (R02613, EC 1.4.3.21, 1.4.3.4). Catalysed by monoamine oxidase: RlegWSM1455_31200; primary-amine oxidase: RlegWSM1455_12970.
* L-Phenylalanine => L-Tyrosine. Tetrahydrobiopterin + L-Phenylalanine + Oxygen <=> Dihydrobiopterin + L-Tyrosine + H2O (R01795, EC 1.14.16.1). Catalysed by phenylalanine-4-hydroxylase: RlegWSM1455_07850.
* Phenylethyl alcohol <=> Phenylacetaldehyde. Phenylethyl alcohol + NAD+ <=> Phenylacetaldehyde + NADH + H+ (R02611, EC 1.1.1.90). Catalysed by aryl-alcohol dehydrogenase: RlegWSM1455_27965.

The pathway described above: Phenylalanine metabolism - Rhizobium laguerreae
KEGG pathway rlw00360
Class: Metabolism > Amino acid metabolism
